Tricarboxylic acid cycle in Algibacter lectus

Class: Carbohydrate metabolism. Proteins placed by automatic annotation (unreviewed entries).

Sub-pathway: (S)-malate from fumarate
Step 1 of 1: fumarate hydratase (EC 4.2.1.2). Genes: fumC (DFQ06_3093, A0A4R8M6R2)
  (S)-malate = fumarate + H2O [RHEA:12460]

Sub-pathway: isocitrate from oxaloacetate
Step 1 of 2: citrate synthase (unknown stereospecificity) (EC 2.3.3.16); citrate (Si)-synthase (EC 2.3.3.1). Genes: DFQ06_3696 (A0A090W786)
  oxaloacetate + acetyl-CoA + H2O = citrate + CoA + H(+) [RHEA:16845]
Step 2 of 2: aconitate hydratase (EC 4.2.1.3). Genes: DFQ06_1443 (A0A4V3HHB2)
  citrate = D-threo-isocitrate [RHEA:10336]

Sub-pathway: succinate from succinyl-CoA (ligase route)
Step 1 of 1: succinate--CoA ligase (ADP-forming) (EC 6.2.1.5); succinate--CoA ligase (GDP-forming) (EC 6.2.1.4). Genes: sucD (DFQ06_0586, A0A090VLQ6), sucC (DFQ06_1705, A0A090WXT0)
  succinate + ATP + CoA = succinyl-CoA + ADP + phosphate [RHEA:17661]
  GTP + succinate + CoA = succinyl-CoA + GDP + phosphate [RHEA:22120]
